Adenosylcobalamin biosynthesis in Natrialba taiwanensis DSM 12281

Class: Cofactor biosynthesis. Proteins placed by automatic annotation (unreviewed entries).

Sub-pathway: cob(II)yrinate a,c-diamide from sirohydrochlorin (anaerobic route)
Step 10 of 10: cobyrinate a,c-diamide synthase (glutamine-hydrolyzing) (EC 6.3.5.11). Genes: cbiA (C484_21167, L9ZF95)
  cob(II)yrinate + 2 L-glutamine + 2 ATP + 2 H2O = cob(II)yrinate a,c diamide + 2 L-glutamate + 2 ADP + 2 phosphate + 2 H(+) [RHEA:26289]

Sub-pathway: adenosylcobalamin from cob(II)yrinate a,c-diamide
Step 7 of 7: adenosylcobinamide-GDP ribazoletransferase (EC 2.7.8.26). Genes: cobS (C484_04675, M0AAL7)
  alpha-ribazole 5'-phosphate + adenosylcob(III)inamide-GDP = adenosylcob(III)alamin 5'-phosphate + GMP + H(+) [RHEA:23560]
  alpha-ribazole + adenosylcob(III)inamide-GDP = adenosylcob(III)alamin + GMP + H(+) [RHEA:16049]

Not placed at a step:
Member: threonine-phosphate decarboxylase (EC 4.1.1.81). Genes: C484_04690 (M0ACG6)
  O-phospho-L-threonine + H(+) = (R)-1-aminopropan-2-yl phosphate + CO2 [RHEA:11492]
Other members. Genes: cobQ (C484_21678, L9ZFH7), C484_02170 (M0ACK0), C484_02165 (M0AD78), cobD (C484_04670, M0ADZ8), C484_01920 (M0AEY2), C484_01925 (M0AGE9)
